AMP biosynthesis via de novo pathway in Poecilia latipinna

Class: Purine metabolism. Proteins placed by automatic annotation (unreviewed entries).

Sub-pathway: AMP from IMP
Step 1 of 2: adenylosuccinate synthase (EC 6.3.4.4). Genes: ENSPLAG00000008518.1 (A0A3B3TYT7), ENSPLAG00000000235.1 (A0A3B3U531), ADSS (A0A3B3U7B9)
  IMP + L-aspartate + GTP = N(6)-(1,2-dicarboxyethyl)-AMP + GDP + phosphate + 2 H(+) [RHEA:15753]
Step 2 of 2: adenylosuccinate lyase (EC 4.3.2.2). Genes: ENSPLAG00000006759.1 (A0A3B3VBH4)
  (2S)-2-[5-amino-1-(5-phospho-beta-D-ribosyl)imidazole-4-carboxamido]succinate = 5-amino-1-(5-phospho-beta-D-ribosyl)imidazole-4-carboxamide + fumarate [RHEA:23920]
  N(6)-(1,2-dicarboxyethyl)-AMP = fumarate + AMP [RHEA:16853]
